A KEGG organism pathway
Organism: Methanococcus mangrovi CF
Derived from the reference map by orthology, which does not show that the pathway is active here.
Only part of this genome's gene assignments is listed here.

[Reactions]
L-Aspartate => beta-Alanine. L-Aspartate <=> beta-Alanine + CO2 (R00489, EC 4.1.1.11). Catalysed by tyrosine decarboxylase / aspartate 1-decarboxylase: mfnA (ACS5L2_09105).
Pyruvate => (S)-2-Acetolactate. (S)-2-Acetolactate + CO2 <=> 2 Pyruvate (R00226, EC 2.2.1.6). Catalysed by acetolactate synthase I/III small subunit: ilvN (ACS5L2_03115).

Name of this pathway: Pantothenate and CoA biosynthesis - Methanococcus mangrovi CF
KEGG pathway mmvi00770
Class: Metabolism > Metabolism of cofactors and vitamins
